Fatty acid biosynthesis in Thermoanaerobacter kivui

Class: Lipid metabolism. Proteins placed by automatic annotation (unreviewed entries).

Member: beta-ketoacyl-[acyl-carrier-protein] synthase III (EC 2.3.1.180); branched-chain beta-ketoacyl-[acyl-carrier-protein] synthase (EC 2.3.1.300). Genes: fabH (TKV_c13910, A0A097ARX8)
  malonyl-[ACP] + acetyl-CoA + H(+) = 3-oxobutanoyl-[ACP] + CO2 + CoA [RHEA:12080]
  2-methylpropanoyl-CoA + malonyl-[ACP] + H(+) = 4-methyl-3-oxopentanoyl-[ACP] + CO2 + CoA [RHEA:42268]
  3-methylbutanoyl-CoA + malonyl-[ACP] + H(+) = 5-methyl-3-oxohexanoyl-[ACP] + CO2 + CoA [RHEA:42272]
  (2S)-2-methylbutanoyl-CoA + malonyl-[ACP] + H(+) = (4S)-4-methyl-3-oxohexanoyl-[ACP] + CO2 + CoA [RHEA:42276]
Member: 3-oxoacyl-[acyl-carrier-protein] reductase (EC 1.1.1.100). Genes: fabG2 (TKV_c13880, A0A097ARX9)
  a (3R)-hydroxyacyl-[ACP] + NADP(+) = a 3-oxoacyl-[ACP] + NADPH + H(+) [RHEA:17397]
Member: beta-ketoacyl-[acyl-carrier-protein] synthase I (EC 2.3.1.41); beta-ketoacyl-[acyl-carrier-protein] synthase II (EC 2.3.1.179). Genes: fabF (TKV_c13860, A0A097ARX3)
  a fatty acyl-[ACP] + malonyl-[ACP] + H(+) = a 3-oxoacyl-[ACP] + holo-[ACP] + CO2 [RHEA:22836]
  (9Z)-hexadecenoyl-[ACP] + malonyl-[ACP] + H(+) = 3-oxo-(11Z)-octadecenoyl-[ACP] + holo-[ACP] + CO2 [RHEA:55040]
Other members. Genes: acpP (TKV_c13870, A0A097ARX5)
